Organism: Weeksella virosa DSM 16922. Proteins placed by automatic annotation (unreviewed entries).

Member: dTDP-4-dehydrorhamnose 3,5-epimerase (EC 5.1.3.13). Genes: Weevi_1104 (F0P2H4)
  dTDP-4-dehydro-6-deoxy-alpha-D-glucose = dTDP-4-dehydro-beta-L-rhamnose [RHEA:16969]
Member: dTDP-4-dehydrorhamnose reductase (EC 1.1.1.133). Genes: Weevi_1103 (F0P2H3)
  dTDP-beta-L-rhamnose + NADP(+) = dTDP-4-dehydro-beta-L-rhamnose + NADPH + H(+) [RHEA:21796]

Pathway: dTDP-L-rhamnose biosynthesis (carbohydrate biosynthesis) in Weeksella virosa DSM 16922.
